Methionine Metabolism in Alicyclobacillus ferrooxydans TC 34
Subsystem of EMBL GEMs Alicyclobacillus ferrooxydans TC 34, a genome-scale metabolic model of Alicyclobacillus ferrooxydans TC 34. It holds 22 reactions and 13 genes.
The model file names no subsystems; reactions are grouped by the subsystem or pathway that their identifiers have in BiGG, VMH, KEGG or MetaCyc, so a group may be only a fragment of its pathway.

1. S-adenosylhomocysteine nucleosidase (AHCYSNS), EC 3.2.2.9
   S-Adenosyl-L-homocysteine + H2O → Adenine + S-Ribosyl-L-homocysteine  (cytosol)
   Genes: WP_054969628.1

2. S-ribosylhomocysteine cleavage enzyme (RHCCE), EC 4.4.1.21
   S-Ribosyl-L-homocysteine → 4,5-dihydroxy-2,3-pentanedione + L-Homocysteine  (cytosol)
   Genes: WP_054970178.1

3. 4,5-dihydroxy-2,3-pentanedione cyclization (spontaneous) (DHPTDCs)
   4,5-dihydroxy-2,3-pentanedione → H2O + 4-hydroxy-5-methyl-3(2H)-furanone  (cytosol)
   Genes: none (spontaneous)

4. Homocysteine Methyltransferase (HCYSMT2), EC 2.1.1.10
   L-Homocysteine + S-Methyl-L-methionine → H+ + 2 L-Methionine  (cytosol)

5. Methionine adenosyltransferase (METAT), EC 2.5.1.6
   ATP + H2O + L-Methionine → S-Adenosyl-L-methionine + Phosphate + Diphosphate  (cytosol)
   Genes: WP_054969972.1

6. Methionine g lyase (METGL), EC 4.4.1.11
   H2O + L-Methionine → 2-Oxobutanoate + Ammonium + Methanethiol  (cytosol)
   Genes: WP_054969289.1

7. Methionine oxidation (spontaneous) (METOX1s)
   Hydrogen peroxide + L-Methionine → H2O + L-Methionine Sulfoxide  (cytosol)
   Genes: none (spontaneous)

8. L-methionine-S-oxide reductase (METSOXR1), EC 1.8.4.14
   L-Methionine Sulfoxide + Reduced thioredoxin → H2O + L-Methionine + Oxidized thioredoxin  (cytosol)
   Genes: WP_083486467.1

9. Methionine oxidation 2 (spontaneous) (METOX2s)
   Hydrogen peroxide + L-Methionine → H2O + L-methionine-R-sulfoxide  (cytosol)
   Genes: none (spontaneous)

10. L-methionine-R-sulfoxide reductase (METSOXR2), EC 1.8.4.14
   L-methionine-R-sulfoxide + Reduced thioredoxin → H2O + L-Methionine + Oxidized thioredoxin  (cytosol)
   Genes: WP_083486467.1

11. Methionine synthase (METS), EC 2.1.1.13
   5-Methyltetrahydrofolate + L-Homocysteine → H+ + L-Methionine + 5,6,7,8-Tetrahydrofolate  (cytosol)
   Genes: WP_054970177.1 or WP_054971195.1

12. 1 2 dihydroxy 3 keto 5 methylthiopentene dioxygenase  2 keto 4 methylthiobutyrate (DKMD2K)
   O2 + 1 2 dihydroxy 3 keto 5 methylthiopentene → Formate + 2-keto-4-methylthiobutyrate  (cytosol)
   Genes: WP_054967321.1

13. Homoserine O trans acetylase (HSERTA), EC 2.3.1.31
   Acetyl-CoA + L-Homoserine ⇌ CoA + O Acetyl L homoserine  (cytosol)
   Genes: WP_054969613.1 or WP_083486266.1

14. O acetylhomoserine  thiol  lyase (AHSERL2), EC 2.5.1.49
   Hydrogen sulfide + O Acetyl L homoserine → Acetate + H+ + L-Homocysteine  (cytosol)
   Genes: WP_054969613.1 or WP_054970066.1

15. Metb1 (METB1), EC 2.5.1.48
   L-Cysteine + O Acetyl L homoserine → Acetate + L-Cystathionine + H+  (cytosol)
   Genes: WP_054970066.1

16. Cystathionine g lyase (CYSTGL), EC 4.4.1.1
   L-Cystathionine + H2O → 2-Oxobutanoate + L-Cysteine + Ammonium  (cytosol)
   Genes: WP_054967644.1 or WP_054970066.1

17. O-succinylhomoserine lyase (L-cysteine) (SHSL1), EC 2.5.1.48
   L-Cysteine + O-Succinyl-L-homoserine → L-Cystathionine + H+ + Succinate  (cytosol)
   Genes: WP_054967644.1 or WP_054969613.1 or WP_054970066.1

18. Cystathionine b-lyase (CYSTL), EC 4.4.1.8
   L-Cystathionine + H2O → L-Homocysteine + Ammonium + Pyruvate  (cytosol)
   Genes: WP_054968341.1 or WP_054969613.1 or WP_054970066.1

19. Homoserine O-succinyltransferase (HSST), EC 2.3.1.46
   L-Homoserine + Succinyl-CoA → CoA + O-Succinyl-L-homoserine  (cytosol)

20. O succinylhomoserine lyase  H2S (SHSL2), EC 2.5.1.-, 2.5.1.48
   Hydrogen sulfide + O-Succinyl-L-homoserine → L-Homocysteine + Succinate  (cytosol)
   Genes: WP_054970066.1

21. O-succinylhomoserine lyase (H2S) (SHSL2r), EC 2.5.1.48
   Hydrogen sulfide + O-Succinyl-L-homoserine → H+ + L-Homocysteine + Succinate  (cytosol)
   Genes: WP_054967644.1 or WP_054969613.1 or WP_054970066.1

22. O succinylhomoserine lyase  elimination   reversible (SHSL4r), EC 4.2.99.9
   H2O + O-Succinyl-L-homoserine → 2-Oxobutanoate + H+ + Ammonium + Succinate  (cytosol)
   Genes: WP_054967644.1 or WP_054970066.1